Organism: Neolentinus lepideus HHB14362 ss-1. Proteins placed by automatic annotation (unreviewed entries).

Other members. Genes: NEOLEDRAFT_1077676 (A0A165NDJ9)

Pathway: pyridoxal 5'-phosphate salvage (cofactor metabolism) in Neolentinus lepideus HHB14362 ss-1.
